Organism: Rattus norvegicus (translated from human by orthology)
Evidence: text mining, prediction, high-throughput screens or automatic expansion of pathway diagrams; not curated as such by hand

Text-mined or predicted regulation:
1. E2f4 regulates transcription of [this gene product] [HTRIdb, PAZAR, DoRothEA confidence D; PMID 17531812]
2. Nkx2-2 induces transcription of [this gene product] [ExTRI; PMID 17442700]
3. Transcription factors without a cited paper, each regulates transcription of [this gene product]: A0A8I5ZMQ8 [PAZAR, DoRothEA confidence D]; A6J8V5 [ENCODE-proximal]; A6JL60, A6KID6, E2f6, Egr1, Ep300, Ets1, Fos, Gata1, Gata2, Jun, Jund, Max, Myc, Rad21, Spi1, Tal1 [ENCODE-distal]; Esr2 [ReMap, DoRothEA confidence D]

Target: Rab34
Identifier: A0A0G2K738